Taurine and hypotaurine metabolism - Contarinia nasturtii (swede midge)
KEGG pathway cns00430
Organism: Contarinia nasturtii (swede midge) (Eukaryotes > Animals > Insects > Diptera)
Derived from the reference map by orthology, which does not show that the pathway is active here.
Class: Metabolism > Metabolism of other amino acids

## Reactions
- L-Cysteine => 3-Sulfino-L-alanine. L-Cysteine + Oxygen <=> 3-Sulfino-L-alanine (R00893, EC 1.13.11.20). Catalysed by cysteine dioxygenase: 116352129.
- L-Cysteate => Taurine. L-Cysteate <=> Taurine + CO2 (R01682, EC 4.1.1.15, 4.1.1.29). Catalysed by glutamate decarboxylase: Gad1 (116344211); sulfinoalanine decarboxylase / aspartate 1-decarboxylase: black (116336916), 116342613.
- Taurine => 5-L-Glutamyl-taurine. (5-L-Glutamyl)-peptide + Taurine <=> Peptide + 5-L-Glutamyl-taurine (R01687, EC 2.3.2.2). Catalysed by gamma-glutamyltranspeptidase / glutathione hydrolase / leukotriene-C4 hydrolase: 116343812, 116345174, 116345353, 116348004, 116348250, 116348253, 116351086.
- 3-Sulfino-L-alanine => Hypotaurine. 3-Sulfino-L-alanine <=> Hypotaurine + CO2 (R02466, EC 4.1.1.15, 4.1.1.29). Catalysed by glutamate decarboxylase: Gad1; sulfinoalanine decarboxylase / aspartate 1-decarboxylase: black, 116342613.
- Cysteamine => Hypotaurine. Cysteamine + Oxygen <=> Hypotaurine (R02467, EC 1.13.11.19). Catalysed by cysteamine dioxygenase: 116338854.
